AMP biosynthesis via de novo pathway in Sulfurimonas marina

Class: Purine metabolism. Proteins placed by automatic annotation (unreviewed entries).

Sub-pathway: AMP from IMP
Step 1 of 2: adenylosuccinate synthase (EC 6.3.4.4). Genes: purA (FJR03_10435, A0A7M1AXH9)
  IMP + L-aspartate + GTP = N(6)-(1,2-dicarboxyethyl)-AMP + GDP + phosphate + 2 H(+) [RHEA:15753]
Step 2 of 2: adenylosuccinate lyase (EC 4.3.2.2). Genes: FJR03_11420 (A0A7M1B0Y7)
  N(6)-(1,2-dicarboxyethyl)-AMP = fumarate + AMP [RHEA:16853]
  (2S)-2-[5-amino-1-(5-phospho-beta-D-ribosyl)imidazole-4-carboxamido]succinate = 5-amino-1-(5-phospho-beta-D-ribosyl)imidazole-4-carboxamide + fumarate [RHEA:23920]
